Organism: Pedobacter metabolipauper. Proteins placed by automatic annotation (unreviewed entries).

Sub-pathway: 5,6,7,8-tetrahydrofolate from 7,8-dihydrofolate
Step 1 of 1: dihydrofolate reductase (EC 1.5.1.3). Genes: ATK78_4046 (A0A4R6SRM7)
  (6S)-5,6,7,8-tetrahydrofolate + NADP(+) = 7,8-dihydrofolate + NADPH + H(+) [RHEA:15009]

Not placed at a step:
Other members. Genes: ATK78_2852 (A0A4R6SVF0)

Pathway: tetrahydrofolate biosynthesis (cofactor biosynthesis) in Pedobacter metabolipauper.
